Fatty acid beta-oxidation in Sphingorhabdus wooponensis

Class: Lipid metabolism. Proteins placed by automatic annotation (unreviewed entries).

Member: 3-hydroxyacyl-CoA dehydrogenase (EC 1.1.1.35). Genes: D7D48_06465 (A0A3R8Q9C0), D7D48_09130 (A0A426RQ68)
  a (3S)-3-hydroxyacyl-CoA + NAD(+) = a 3-oxoacyl-CoA + NADH + H(+) [RHEA:22432]
Other members. Genes: D7D48_07995 (A0A3R8RUC1)
